Organism: Lotus japonicus
Source: MapMan bin assignment (MapMan store resource 543)

Genes assigned to this bin (1):
- lotjagi3g1v0381700

MapMan bin: Protein translocation > nucleus > nuclear pore complex (NPC) > inner ring > scaffold nucleoporin (NUP205)
Identifier: 23.5.1.2.1
Parent bin: Protein translocation > nucleus > nuclear pore complex (NPC) > inner ring
